Integrated stress response (ISR) signaling pathway - Chondrus crispus (carragheen)
KEGG pathway ccp04156
Organism: Chondrus crispus (carragheen) (Eukaryotes > Plants > Red algae > Florideophyceae)
The steps and any description are KEGG's general ones. This genome's genes are matched to them by orthology.
Only part of this genome's gene assignments is listed here.
Class: Cellular Processes > Cell growth and death

[Genes]
  CHC_T00009562001: Translation initiation factor eIF2, subunit beta [K03238]
  CHC_T00008676001: Translation initiation factor eIF2, subunit gamma [K03242]
  CHC_T00008764001: Translation initiation factor eIF2B, subunit beta [K03754]
  CHC_T00008003001: hypothetical protein [K04043]
  CHC_T00008986001: Chaperonine 60 [K04077; EC 5.6.1.7]
  CHC_T00010148001: Chaperonine 60 [K04077; EC 5.6.1.7]
  CHC_T00003878001: hypothetical protein [K04079]
  CHC_T00008630001: serine/threonine protein phosphatase PP1 catalytic subunit [K06269; EC 3.1.3.16]
  CHC_T00003906001: hypothetical protein [K07203; EC 2.7.11.1]
  CHC_T00002766001: hypothetical protein [K09490; EC 5.6.1.10]
  CHC_T00006407001: hypothetical protein [K09490; EC 5.6.1.10]
  trnI(cat) (CHC_400): tRNA Met [K14230]
  trnMf(cat) (CHC_695): tRNA Met [K14230]
  trnMe(cat) (CHC_900): tRNA Met [K14230]
  trnM(cau)e (ChcroMt40): tRNA Met [K14230]
  trnfM (ChcroMt51): tRNA Met [K14230]
